Organism: Candidatus Cryosericum odellii. Proteins placed by automatic annotation (unreviewed entries).

Sub-pathway: N(1)-(5-phospho-D-ribosyl)glycinamide from 5-phospho-alpha-D-ribose 1-diphosphate
Step 1 of 2: amidophosphoribosyltransferase (EC 2.4.2.14). Genes: purF (SMC6_06010, A0A398D898), purF (SMC6_05970, A0A398D8D3)
  5-phospho-beta-D-ribosylamine + L-glutamate + diphosphate = 5-phospho-alpha-D-ribose 1-diphosphate + L-glutamine + H2O [RHEA:14905]
Step 2 of 2: phosphoribosylamine--glycine ligase (EC 6.3.4.13). Genes: purD (SMC6_05995, A0A398D508)
  5-phospho-beta-D-ribosylamine + glycine + ATP = N(1)-(5-phospho-beta-D-ribosyl)glycinamide + ADP + phosphate + H(+) [RHEA:17453]

Sub-pathway: N(2)-formyl-N(1)-(5-phospho-D-ribosyl)glycinamide from N(1)-(5-phospho-D-ribosyl)glycinamide (10-formyl THF route)
Step 1 of 1: phosphoribosylglycinamide formyltransferase 1 (EC 2.1.2.2). Genes: purN (SMC6_06020, A0A398CYF8), purN (SMC6_05980, A0A398CYJ4)
  N(1)-(5-phospho-beta-D-ribosyl)glycinamide + (6R)-10-formyltetrahydrofolate = N(2)-formyl-N(1)-(5-phospho-beta-D-ribosyl)glycinamide + (6S)-5,6,7,8-tetrahydrofolate + H(+) [RHEA:15053]

Sub-pathway: 5-amino-1-(5-phospho-D-ribosyl)imidazole from N(2)-formyl-N(1)-(5-phospho-D-ribosyl)glycinamide
Step 2 of 2: phosphoribosylformylglycinamidine cyclo-ligase (EC 6.3.3.1). Genes: purM (SMC6_06015, A0A398CXQ7), purM (SMC6_05975, A0A398CXT2)
  2-formamido-N(1)-(5-O-phospho-beta-D-ribosyl)acetamidine + ATP = 5-amino-1-(5-phospho-beta-D-ribosyl)imidazole + ADP + phosphate + H(+) [RHEA:23032]

Sub-pathway: 5-amino-1-(5-phospho-D-ribosyl)imidazole-4-carboxylate from 5-amino-1-(5-phospho-D-ribosyl)imidazole (N5-CAIR route)
Step 2 of 2: 5-(carboxyamino)imidazole ribonucleotide mutase (EC 5.4.99.18). Genes: purE (SMC6_05940, A0A398D535)
  5-carboxyamino-1-(5-phospho-D-ribosyl)imidazole + H(+) = 5-amino-1-(5-phospho-D-ribosyl)imidazole-4-carboxylate [RHEA:13193]

Sub-pathway: 5-amino-1-(5-phospho-D-ribosyl)imidazole-4-carboxamide from 5-amino-1-(5-phospho-D-ribosyl)imidazole-4-carboxylate
Step 2 of 2: adenylosuccinate lyase (EC 4.3.2.2). Genes: SMC6_06000 (A0A398D2A6), SMC6_06030 (A0A398DBL0)
  (2S)-2-[5-amino-1-(5-phospho-beta-D-ribosyl)imidazole-4-carboxamido]succinate = 5-amino-1-(5-phospho-beta-D-ribosyl)imidazole-4-carboxamide + fumarate [RHEA:23920]
  N(6)-(1,2-dicarboxyethyl)-AMP = fumarate + AMP [RHEA:16853]

Pathway: IMP biosynthesis via de novo pathway (purine metabolism) in Candidatus Cryosericum odellii.
